Redox homeostasis > glutathione-based redox regulation > glutathione degradation
Triticum dicoccoides, MapMan bin assignment (PLAZA 5.0)

Identifier: 10.3.2
Parent bin: Redox homeostasis > glutathione-based redox regulation
Child terms with annotated genes: Redox homeostasis > glutathione-based redox regulation > glutathione degradation > gamma-glutamyl cyclotransferase (4); Redox homeostasis > glutathione-based redox regulation > glutathione degradation > oxoprolinase (2); Redox homeostasis > glutathione-based redox regulation > glutathione degradation > deaminated-glutathione amidase (2)

Redox homeostasis > glutathione-based redox regulation > glutathione degradation > gamma-glutamyl cyclotransferase (4):
LOC119314497, LOC119322790, LOC119355292, TRIDC2BG048980

Redox homeostasis > glutathione-based redox regulation > glutathione degradation > oxoprolinase (2):
LOC119317876, LOC119326107

Redox homeostasis > glutathione-based redox regulation > glutathione degradation > deaminated-glutathione amidase (2):
TRIDC5AG017030, TRIDC5BG020170
